A KEGG organism pathway
Organism: Pseudomonas brassicacearum subsp. brassicacearum NFM421 (Prokaryotes > Bacteria > other Gammaproteobacteria > Pseudomonas)
The steps and any description are KEGG's general ones. This genome's genes are matched to them by orthology.

Reactions:
* 2-Hydroxy-2,4-pentadienoate => 4-Hydroxy-2-oxopentanoate. 2-Hydroxy-2,4-pentadienoate + H2O <=> 4-Hydroxy-2-oxopentanoate (R02601, EC 4.2.1.80). Catalysed by 2-keto-4-pentenoate hydratase: PSEBR_a2351.
* 2-Hydroxymuconate <=> gamma-Oxalocrotonate (R03966, EC 5.3.2.6). Catalysed by 4-oxalocrotonate tautomerase: PSEBR_a2327, PSEBR_a3190.

This pathway is Dioxin degradation - Pseudomonas brassicacearum subsp. brassicacearum NFM421.
KEGG pathway pba00621
Class: Metabolism > Xenobiotics biodegradation and metabolism

Dioxins and dioxin-like compounds, including PCDDs, PCDFs and PCBs, are persistent organic pollutants (POPs) that are resistant to environmental degradation. However, POPs can be degraded by certain microorganisms with acquisition of a novel set of enzymes, such as biphenyl degradation by Paraburkholderia xenovorans LB400 involving four novel enzymes encoded in operon-like structures. DDT, another POP, and carbazol are also known to be degraded in similar pathways.
